Cellular respiration > glycolysis > plastidial glycolysis > fructose-1,6-bisphosphate aldolase
Cyanidioschyzon merolae, MapMan bin assignment (Mercator4 X4, Ensembl Plants 39)

Identifier: 2.1.2.2
Parent bin: Cellular respiration > glycolysis > plastidial glycolysis

Genes assigned to this bin (1):
- CYME_CMI049C (fructose-1,6-biphosphate aldolase, chloroplast precursor)
